Mureine biosynthesis in Ectothiorhodospira BSL-9

Genome GCF_001632845.1 (Gammaproteobacteria); 10 of 11 orthologous groups present.

- MurA, UDP-N-acetylglucosamine enolpyruvyl transferase (COG0766; EC 2.5.1.7): ECTOBSL9_RS02175 (WP_063463679.1, 419 aa)
  phosphoenolpyruvate + UDP-N-acetyl-alpha-D-glucosamine = UDP-N-acetyl-3-O-(1-carboxyvinyl)-alpha-D-glucosamine + phosphate
- MurB, UDP-N-acetylmuramate dehydrogenase (COG0812; 1.3.1.98): ECTOBSL9_RS02030 (WP_063463654.1, 300 aa)
  UDP-N-acetyl-alpha-D-muramate + NADP(+) = UDP-N-acetyl-3-O-(1-carboxyvinyl)-alpha-D-glucosamine + NADPH + H(+)
- MurC, UDP-N-acetylmuramate-alanine ligase (COG0773; EC 6.3.2.8): ECTOBSL9_RS10790 (WP_082829876.1, 454 aa)
  UDP-N-acetyl-alpha-D-muramate + L-alanine + ATP = UDP-N-acetyl-alpha-D-muramoyl-L-alanine + ADP + phosphate + H(+)
- MurD, UDP-N-acetylmuramoylalanine-D-glutamate ligase (COG0771; EC 6.3.2.9): ECTOBSL9_RS02050 (WP_063463657.1, 438 aa)
  UDP-N-acetyl-alpha-D-muramoyl-L-alanine + D-glutamate + ATP = UDP-N-acetyl-alpha-D-muramoyl-L-alanyl-D-glutamate + ADP + phosphate + H(+)
- MurE, UDP-N-acetylmuramyl tripeptide synthase (COG0769; EC 6.3.2.13): ECTOBSL9_RS02065 (WP_063463660.1, 502 aa)
  UDP-N-acetyl-alpha-D-muramoyl-L-alanyl-D-glutamate + meso-2,6-diaminopimelate + ATP = UDP-N-acetyl-alpha-D-muramoyl-L-alanyl-gamma-D-glutamyl-meso-2,6-diaminopimelate + ADP + phosphate + H(+)
- MurF, UDP-N-acetylmuramyl pentapeptide synthase (COG0770; EC 6.3.2.10): ECTOBSL9_RS02060 (WP_063463659.1, 459 aa)
  UDP-N-acetyl-alpha-D-muramoyl-L-alanyl-gamma-D-glutamyl-L-lysine + D-alanyl-D-alanine + ATP = UDP-N-acetyl-alpha-D-muramoyl-L-alanyl-gamma-D-glutamyl-L-lysyl-D-alanyl-D-alanine + ADP + phosphate + H(+)
- Rfe, UDP-N-acetylmuramyl pentapeptide phosphotransferase/UDP-N-acetylglucosamine-1-phosphate transferase (COG0472; EC 2.7.8.13): ECTOBSL9_RS02055 (WP_063463658.1, 360 aa), ECTOBSL9_RS13860 (WP_063465540.1, 397 aa), ECTOBSL9_RS13965 (WP_063465556.1, 521 aa)
  UDP-N-acetyl-alpha-D-muramoyl-L-alanyl-gamma-D-glutamyl-L-lysyl-D-alanyl-D-alanine + di-trans,octa-cis-undecaprenyl phosphate = Mur2Ac(oyl-L-Ala-gamma-D-Glu-L-Lys-D-Ala-D-Ala)-di-trans,octa-cis-undecaprenyl diphosphate + UMP
- MurG, UDP-N-acetylglucosamine:LPS N-acetylglucosamine transferase (COG0707; EC 2.4.1.227): ECTOBSL9_RS02040 (WP_063463655.1, 362 aa)
  Mur2Ac(oyl-L-Ala-gamma-D-Glu-L-Lys-D-Ala-D-Ala)-di-trans,octa-cis-undecaprenyl diphosphate + UDP-N-acetyl-alpha-D-glucosamine = beta-D-GlcNAc-(1->4)-Mur2Ac(oyl-L-Ala-gamma-D-Glu-L-Lys-D-Ala-D-Ala)-di-trans,octa-cis-undecaprenyl diphosphate + UDP + H(+)
- DdlA, D-alanine-D-alanine ligase (COG1181; EC 6.3.2.4): ECTOBSL9_RS02025 (WP_063463653.1, 311 aa)
  2 D-alanine + ATP = D-alanyl-D-alanine + ADP + phosphate + H(+)
- Alr, Alanine racemase (COG0787; EC 5.1.1.1): ECTOBSL9_RS09660 (WP_063464860.1, 360 aa)
  L-alanine = D-alanine
Not found in this genome: MurI (COG0796)
